Organism: Devosia limi DSM 17137. Proteins placed by automatic annotation (unreviewed entries).

Sub-pathway: (R)-lactate from methylglyoxal
Step 2 of 2: hydroxyacylglutathione hydrolase (EC 3.1.2.6). Genes: gloB (VW29_06185, A0A0F5LTN6), gloB (VW29_06830, A0A0F5LUD4)
  an S-(2-hydroxyacyl)glutathione + H2O = a 2-hydroxy carboxylate + glutathione + H(+) [RHEA:21864]

Pathway: methylglyoxal degradation (secondary metabolite metabolism) in Devosia limi DSM 17137.
